Pathway: Homologous recombination - Hipposideros armiger (great roundleaf bat)
KEGG pathway hai03440
Organism: Hipposideros armiger (great roundleaf bat) (Eukaryotes > Animals > Mammals > Chiroptera)
Genes are placed on KEGG's reference pathway by orthology. The organism may not use every step.
Class: Genetic Information Processing > Replication and repair

Homologous recombination (HR) is essential for the accurate repair of DNA double-strand breaks (DSBs), potentially lethal lesions. HR takes place in the late S-G2 phase of the cell cycle and involves the generation of a single-stranded region of DNA, followed by strand invasion, formation of a Holliday junction, DNA synthesis using the intact strand as a template, branch migration and resolution. It is investigated that RecA/Rad51 family proteins play a central role. The breast cancer susceptibility protein Brca2 and the RecQ helicase BLM (Bloom syndrome mutated) are tumor suppressors that maintain genome integrity, at least in part, through HR.

Interactions and regulation (reference wiring, genes placed by orthology)
* ATM phosphorylates BRCA1.
* BRCA1 binds BRIP1, BARD1, RBBP8, PALB2 and ABRAXAS1.
* BRCA1 is linked to BRCA2 and SEM1 (relation type not given).
* RBBP8 binds MRE11.
* BRIP1 binds TOPBP1.
* BRCA2 binds SEM1.
* PALB2 binds BRCA2.
* RAD50 binds MRE11 and RBBP8.
* RAD50 is linked to NBN/109373096 [NBN] (relation type not given).
* BABAM1 binds BABAM2, BRCC3 and ABRAXAS1.
* BABAM1 is linked to UIMC1 (relation type not given).
* SYCP3 inhibits BRCA2.

Genes
* PNPT1 (109371931): polyribonucleotide nucleotidyltransferase 1, mitochondrial isoform X1 [K00962; EC 2.7.7.8]
* CDK1 (109380620): cyclin-dependent kinase 1 [K02087; EC 2.7.11.22, 2.7.11.23]
* CDK2 (109396882): cyclin-dependent kinase 2 isoform X1 [K02206; EC 2.7.11.22]
* MCM5 (109377641): DNA replication licensing factor MCM5 [K02209; EC 5.6.2.3]
* MCM7 (109377147): DNA replication licensing factor MCM7 isoform X1 [K02210; EC 5.6.2.3]
* MCM4 (109392681): DNA replication licensing factor MCM4 [K02212; EC 5.6.2.3]
* CHEK1 (109391372): serine/threonine-protein kinase Chk1 [K02216; EC 2.7.11.1]
* POLD1 (109391084): DNA polymerase delta catalytic subunit [K02327; EC 2.7.7.7]
* POLD2 (109373038): DNA polymerase delta subunit 2 [K02328]
* MCM2 (109391250): LOW QUALITY PROTEIN: DNA replication licensing factor MCM2 [K02540; EC 5.6.2.3]
* MCM3 (109391294): DNA replication licensing factor MCM3 [K02541; EC 5.6.2.3]
* MCM6 (109392712): DNA replication licensing factor MCM6 isoform X1 [K02542; EC 5.6.2.3]
* RAD1 (109385519): cell cycle checkpoint protein RAD1 [K02830; EC 3.1.11.2]
* SSBP1 (109395599): single-stranded DNA-binding protein, mitochondrial [K03111]
* TOP3A (109390318): DNA topoisomerase 3-alpha [K03165; EC 5.6.2.1]
* TOP3B (109394913): DNA topoisomerase 3-beta-1 isoform X1 [K03165; EC 5.6.2.1]
* POLD3 (109386373): DNA polymerase delta subunit 3 isoform X1 [K03504]
* POLD4 (109384122): DNA polymerase delta subunit 4 isoform X1 [K03505]
* TP53 (109394672): cellular tumor antigen p53 isoform X1 [K04451]
* RAD51 (109384082): DNA repair protein RAD51 homolog 1 isoform X1 [K04482]
* ATM (109371552): serine-protein kinase ATM isoform X1 [K04728; EC 2.7.11.1]
* ATR (109390465): serine/threonine-protein kinase ATR isoform X1 [K06640; EC 2.7.11.1]
* CHEK2 (109383036): serine/threonine-protein kinase Chk2 [K06641; EC 2.7.11.1]
* RAD17 (109375664): cell cycle checkpoint protein RAD17 [K06662]
* RPA1 (109386932): replication protein A 70 kDa DNA-binding subunit [K07466]
* MLH1 (109385200): DNA mismatch repair protein Mlh1 isoform X1 [K08734]
* MSH6 (109389905): DNA mismatch repair protein Msh6 [K08737]
* BRCA2 (109388018): breast cancer type 2 susceptibility protein isoform X1 [K08775]
* MUS81 (109384186): crossover junction endonuclease MUS81 isoform X1 [K08991; EC 3.1.22.-]
* SLX4 (109376771): structure-specific endonuclease subunit SLX4 isoform X1 [K10484]
* 109378174: ubiquitin-conjugating enzyme E2 N-like [K10580; EC 2.3.2.23]
* 109387672: ubiquitin-conjugating enzyme E2 N-like [K10580; EC 2.3.2.23]
* UBE2N (109392672): ubiquitin-conjugating enzyme E2 N [K10580; EC 2.3.2.23]
* HERC2 (109374354): E3 ubiquitin-protein ligase HERC2 [K10595; EC 2.3.2.26]
* BRCA1 (109395752): breast cancer type 1 susceptibility protein [K10605; EC 2.3.2.27]
* RAD18 (109387264): E3 ubiquitin-protein ligase RAD18 [K10627; EC 2.3.2.27]
* RNF8 (109395524): E3 ubiquitin-protein ligase RNF8 isoform X1 [K10667; EC 2.3.2.27]
* BARD1 (109376801): LOW QUALITY PROTEIN: BRCA1-associated RING domain protein 1 [K10683]
* UBE2V1 (109381861): ubiquitin-conjugating enzyme E2 variant 1 isoform X1 [K10704]
* 109389211: ubiquitin-conjugating enzyme E2 variant 1-like isoform X1 [K10704]
* UBE2V2 (109392684): ubiquitin-conjugating enzyme E2 variant 2 isoform X1 [K10704]
* 109392920: ubiquitin-conjugating enzyme E2 variant 1-like [K10704]
* TOPBP1 (109376648): DNA topoisomerase 2-binding protein 1 [K10728]
* RECQL4 (109375045): LOW QUALITY PROTEIN: ATP-dependent DNA helicase Q4 [K10730; EC 5.6.2.4]
* RPA2 (109386681): replication protein A 32 kDa subunit isoform X1 [K10739]
* RPA3 (109394806): replication protein A 14 kDa subunit [K10740]
* RPA4 (109381966): replication protein A 30 kDa subunit [K10741]
* DNA2 (109371783): DNA replication ATP-dependent helicase/nuclease DNA2 [K10742; EC 5.6.2.3, 3.1.-.-]
* EXO1 (109385346): exonuclease 1 [K10746; EC 3.1.-.-]
* LIG1 (109390993): DNA ligase 1 [K10747; EC 6.5.1.1, 6.5.1.6, 6.5.1.7]
* MRE11 (109390555): double-strand break repair protein MRE11A [K10865]
* RAD50 (109382573): DNA repair protein RAD50 [K10866; EC 3.6.-.-]
* 109373096: LOW QUALITY PROTEIN: nibrin-like [K10867]
* NBN (109387598): nibrin isoform X1 [K10867]
* RAD51B (109382097): DNA repair protein RAD51 homolog 2 isoform X1 [K10869]
* RAD51C (109379723): DNA repair protein RAD51 homolog 3 isoform X1 [K10870]
* RAD51D (109373181): DNA repair protein RAD51 homolog 4 [K10871]
* RAD52 (109388961): DNA repair protein RAD52 homolog isoform X1 [K10873]
* RAD54L (109373806): DNA repair and recombination protein RAD54-like [K10875; EC 5.6.2.-]
* 109376851: DNA repair and recombination protein RAD54B-like [K10877; EC 5.6.2.-]
* XRCC2 (109389667): DNA repair protein XRCC2 isoform X1 [K10879]
* XRCC3 (109381028): DNA repair protein XRCC3 [K10880]
* SEM1 (109393125): LOW QUALITY PROTEIN: 26S proteasome complex subunit DSS1 [K10881]
* EME1 (109380755): crossover junction endonuclease EME1 isoform X1 [K10882; EC 3.1.22.-]
* FANCM (109371998): Fanconi anemia group M protein isoform X1 [K10896]
* PALB2 (109386596): partner and localizer of BRCA2 [K10897]
* WRN (109382967): Werner syndrome ATP-dependent helicase isoform X1 [K10900; EC 5.6.2.4]
* BLM (109381513): Bloom syndrome protein isoform X1 [K10901; EC 5.6.2.4]
* HUS1 (109388350): checkpoint protein HUS1 isoform X1 [K10903]
* ATRIP (109377902): ATR-interacting protein isoform X1 [K10905]
* RMI1 (109374625): recQ-mediated genome instability protein 1 [K10990]
* RAD9A (109384222): cell cycle checkpoint control protein RAD9A isoform X1 [K10994; EC 3.1.11.2]
* RTEL1 (109380031): LOW QUALITY PROTEIN: regulator of telomere elongation helicase 1 [K11136; EC 5.6.2.3]
* 109372293: histone H2A type 2-B [K11251]
* MACROH2A2 (109372901): core histone macro-H2A.2 [K11251]
* H2AZ2 (109373031): histone H2A.V isoform X1 [K11251]
* 109373611: histone H2A-Bbd type 2/3-like [K11251]
* 109373620: histone H2A-Bbd type 2/3-like [K11251]
* 109375710: histone H2A type 1-like [K11251]
* 109375713: histone H2A-beta, sperm-like [K11251]
* 109375734: histone H2A type 2-C-like [K11251]
* 109375741: histone H2A type 1-H-like isoform X1 [K11251]
* 109375745: histone H2A type 1 [K11251]
* 109375746: histone H2A type 1 [K11251]
* 109375747: histone H2A type 1 isoform X1 [K11251]
* 109376498: histone H2A type 3-like [K11251]
* 109376995: histone H2A type 1-H-like [K11251]
* 109376996: histone H2A [K11251]
* 109378695: histone H2A type 2-A [K11251]
* MACROH2A1 (109382596): core histone macro-H2A.1 isoform X1 [K11251]
* H2AJ (109383133): histone H2A.J [K11251]
* H2AZ1 (109392946): histone H2A.Z [K11251]
* H2AX (109393891): histone H2AX [K11251]
* 109394252: histone H2A-Bbd type 1-like [K11251]
* PDS5A (109381811): sister chromatid cohesion protein PDS5 homolog A isoform X1 [K11267]
* PDS5B (109387511): sister chromatid cohesion protein PDS5 homolog B isoform X1 [K11267]
* 109375737: histone H1.2 [K11275]
* BRCC3 (109373622): lys-63-specific deubiquitinase BRCC36 isoform X1 [K11864; EC 3.4.19.-]
* BABAM2 (109391088): BRCA1-A complex subunit BRE [K12173]
* SLX1A (109385795): structure-specific endonuclease subunit SLX1 isoform X1 [K15078; EC 3.6.1.-]
* PIF1 (109375187): ATP-dependent DNA helicase PIF1 [K15255; EC 5.6.2.3]
* GEN1 (109392024): flap endonuclease GEN homolog 1 [K15338; EC 3.1.-.-]
* BRIP1 (109379742): LOW QUALITY PROTEIN: Fanconi anemia group J protein [K15362; EC 5.6.2.3]
* RMI2 (109387186): recQ-mediated genome instability protein 2 [K15365]
* PIAS4 (109388654): E3 SUMO-protein ligase PIAS4 [K16065; EC 2.3.2.27]
* SYCP3 (109387769): synaptonemal complex protein 3 [K19528]
* RBBP8 (109388852): DNA endonuclease RBBP8 [K20773; EC 3.1.-.-]
* ABRAXAS1 (109387945): BRCA1-A complex subunit Abraxas isoform X1 [K20774]
* UIMC1 (109389784): BRCA1-A complex subunit RAP80 isoform X1 [K20775]
* BABAM1 (109382433): BRISC and BRCA1-A complex member 1 isoform X1 [K20776]
* RNF168 (109387714): E3 ubiquitin-protein ligase RNF168 [K20779; EC 2.3.2.31]
* MDC1 (109376111): mediator of DNA damage checkpoint protein 1 isoform X1 [K20780]
* TP53BP1 (109383996): tumor suppressor p53-binding protein 1 [K20915]
* NSMCE2 (109383225): E3 SUMO-protein ligase NSE2 isoform X1 [K22756; EC 2.3.2.-]
* FIGNL1 (109388346): fidgetin-like protein 1 [K22766; EC 5.6.2.-]
* SMC5 (109372855): structural maintenance of chromosomes protein 5 [K22803]
* SMC6 (109389663): structural maintenance of chromosomes protein 6 isoform X1 [K22804]
* SPIDR (109374368): DNA repair-scaffolding protein [K22806]
* NSMCE1 (109386577): non-structural maintenance of chromosomes element 1 homolog isoform X1 [K22817; EC 2.3.2.27]
* NSMCE3 (109372175): non-structural maintenance of chromosomes element 3 homolog [K22823]
* NSMCE4A (109383016): non-structural maintenance of chromosomes element 4 homolog A [K22825]
* ZSWIM7 (109382181): zinc finger SWIM domain-containing protein 7 [K25770]
* SWSAP1 (109391596): ATPase SWSAP1 isoform X1 [K25771]
* SLF1 (109389949): SMC5-SMC6 complex localization factor protein 1 [K26126]
* SLF2 (109379638): SMC5-SMC6 complex localization factor protein 2 isoform X1 [K26127]
